One subsystem of AGORA2 Enterococcus faecalis ERR1203928, a genome-scale metabolic model of Enterococcus faecalis ERR1203928, version 2.01: 5 reactions and 5 genes.

reaction | equation | compartment | EC | gene rule | PMID
Hydroxymethylglutaryl CoA synthase | CoA + H+ + Hydroxymethylglutaryl-CoA <=> Acetoacetyl-CoA + Acetyl-CoA + H2O | cytosol | 2.3.3.10 | ERR1203928.contigs.RAST.CDS.392 | -
Mevalonate Kinase (ATP) Cytosol | ATP + (R)-mevalonate => (R)-5-phosphonatomevalonate(3-) + ADP + H+ | cytosol | - | ERR1203928.contigs.RAST.CDS.875 | -
Phosphomevalonate Kinase, Cytosol | (R)-5-phosphonatomevalonate(3-) + ATP => (R)-5-Diphosphomevalonate + ADP | cytosol | - | ERR1203928.contigs.RAST.CDS.877 | -
Diphosphomevalonate Decarboxylase, Cytosol | (R)-5-Diphosphomevalonate + ATP => ADP + CO2 + Isopentenyl diphosphate + phosphate | cytosol | - | ERR1203928.contigs.RAST.CDS.876 | -
Isopentenyl-Diphosphate D-Isomerase | Isopentenyl diphosphate <=> Dimethylallyl diphosphate | cytosol | 5.3.3.2 | ERR1203928.contigs.RAST.CDS.878 | -

Genes: ERR1203928.contigs.RAST.CDS.876, ERR1203928.contigs.RAST.CDS.392, ERR1203928.contigs.RAST.CDS.878, ERR1203928.contigs.RAST.CDS.875, ERR1203928.contigs.RAST.CDS.877

Subsystem: Squalene and cholesterol synthesis